Organism: Achromobacter pestifer. Proteins placed by automatic annotation (unreviewed entries).

Sub-pathway: glycolate from 2-phosphoglycolate
Step 1 of 1: phosphoglycolate phosphatase (EC 3.1.3.18). Genes: cbbZC (LMG3431_03263, A0A6S6Z479), FOC84_11100 (A0A7D4HQN4)
  2-phosphoglycolate + H2O = glycolate + phosphate [RHEA:14369]

Pathway: glycolate biosynthesis (organic acid metabolism) in Achromobacter pestifer.
